Organism: Marinitoga hydrogenitolerans DSM 16785. Proteins placed by automatic annotation (unreviewed entries).

Sub-pathway: isocitrate from oxaloacetate
Step 1 of 2: citrate synthase (unknown stereospecificity) (EC 2.3.3.16); citrate (Si)-synthase (EC 2.3.3.1). Genes: SAMN02745164_01367 (A0A1M4X968)
  oxaloacetate + acetyl-CoA + H2O = citrate + CoA + H(+) [RHEA:16845]

Pathway: tricarboxylic acid cycle (carbohydrate metabolism) in Marinitoga hydrogenitolerans DSM 16785.
